A KEGG organism pathway
Organism: Callithrix jacchus (white-tufted-ear marmoset) (Eukaryotes > Animals > Mammals > Primates)
Projected from a reference pathway through KEGG orthologs, so not all of it need apply to this organism.

Reaction sequence 1:
(1) D-Galactose <=> alpha-D-Galactose (R10619, EC 5.1.3.3). Catalysed by aldose 1-epimerase: GALM (100415655).
(2) alpha-D-Galactose => alpha-D-Galactose 1-phosphate. ATP + alpha-D-Galactose <=> ADP + alpha-D-Galactose 1-phosphate (R01092, EC 2.7.1.6). Catalysed by galactokinase: GALK1 (100390143).
(3) alpha-D-Galactose 1-phosphate + UDP-glucose <=> UDP-alpha-D-galactose + D-Glucose 1-phosphate. UDP-glucose + alpha-D-Galactose 1-phosphate <=> D-Glucose 1-phosphate + UDP-alpha-D-galactose (R00955, EC 2.7.7.12). Catalysed by UDPglucose--hexose-1-phosphate uridylyltransferase: GALT (100401057).
(4) UDP-alpha-D-galactose <=> UDP-glucose. UDP-glucose <=> UDP-alpha-D-galactose (R00291, EC 5.1.3.2). Catalysed by UDP-glucose 4-epimerase: GALE (100385713).

Further reactions:
* D-Galactose <=> Galactitol. D-Galactose + NADH + H+ <=> Galactitol + NAD+ (R01093, EC 1.1.1.21). Catalysed by aldehyde reductase: AKR1B10 (100387030), 100387218, AKR1B1 (100387387), 100409066, 100414705.
* D-Tagatose 6-phosphate <=> D-Tagatose 1,6-bisphosphate. D-Tagatose 6-phosphate + ATP <=> D-Tagatose 1,6-bisphosphate + ADP (R03236, EC 2.7.1.11). Catalysed by 6-phosphofructokinase 1: PFKL (100393627), PFKP (100403074), PFKM (100403092).
* D-Tagatose 6-phosphate <=> D-Tagatose 1,6-bisphosphate. CTP + D-Tagatose 6-phosphate <=> CDP + D-Tagatose 1,6-bisphosphate (R03237, EC 2.7.1.11). Catalysed by 6-phosphofructokinase 1: PFKL, PFKP, PFKM.
* D-Tagatose 6-phosphate <=> D-Tagatose 1,6-bisphosphate. UTP + D-Tagatose 6-phosphate <=> UDP + D-Tagatose 1,6-bisphosphate (R03238, EC 2.7.1.11). Catalysed by 6-phosphofructokinase 1: PFKL, PFKP, PFKM.
* D-Tagatose 6-phosphate <=> D-Tagatose 1,6-bisphosphate. ITP + D-Tagatose 6-phosphate <=> IDP + D-Tagatose 1,6-bisphosphate (R03239, EC 2.7.1.11). Catalysed by 6-phosphofructokinase 1: PFKL, PFKP, PFKM.
* D-Galactose <=> Galactitol. D-Galactose + NADPH + H+ <=> Galactitol + NADP+ (R01095, EC 1.1.1.21). Catalysed by aldehyde reductase: AKR1B10, 100387218, AKR1B1, 100409066, 100414705.
* UDP-alpha-D-galactose => Lactose. UDP-alpha-D-galactose + D-Glucose <=> UDP + Lactose (R00503, EC 2.4.1.22). Catalysed by alpha-lactalbumin: LALBA (100407698); beta-1,4-galactosyltransferase 1: B4GALT1 (100385157); beta-1,4-galactosyltransferase 2: B4GALT2 (100414763).
* Lactose => alpha-D-Glucose + D-Galactose. Lactose + H2O <=> alpha-D-Glucose + D-Galactose (R01678, EC 3.2.1.108, 3.2.1.23). Catalysed by lactase-phlorizin hydrolase: LCT (100408648); beta-galactosidase: GLB1 (100398909).
* alpha-D-Glucose <=> alpha-D-Glucose 6-phosphate. ATP + alpha-D-Glucose <=> ADP + alpha-D-Glucose 6-phosphate (R01786, EC 2.7.1.1, 2.7.1.2). Catalysed by hexokinase: HKDC1 (100385141), HK2 (100396473), 100404624, HK1 (100413117), HK3 (100415061); glucokinase: GCK (100409392).
* alpha-D-Glucose 6-phosphate <=> alpha-D-Glucose. alpha-D-Glucose 6-phosphate + H2O <=> alpha-D-Glucose + Orthophosphate (R01788, EC 3.1.3.9). Catalysed by glucose-6-phosphatase: G6PC3 (100400025), G6PC2 (100400291), G6PC1 (100415213).
* alpha-D-Galactosyl-(1->3)-1D-myo-inositol <=> D-Galactose + myo-Inositol. alpha-D-Galactosyl-(1->3)-1D-myo-inositol + H2O <=> myo-Inositol + D-Galactose (R01194, EC 3.2.1.22). Catalysed by alpha-galactosidase: GLA (100409841).
* Raffinose => Sucrose. Raffinose + H2O <=> D-Galactose + Sucrose (R01103, EC 3.2.1.22). Catalysed by alpha-galactosidase: GLA.
* Sucrose => D-Glucose + D-Fructose. Sucrose + H2O <=> D-Fructose + D-Glucose (R00801, EC 3.2.1.10, 3.2.1.20, 3.2.1.48). Catalysed by sucrase-isomaltase: SI (100410281); maltase-glucoamylase: MGAM2 (100397043), MGAM (100397416); lysosomal alpha-glucosidase: GAA (100411176); neutral alpha-glucosidase C: GANC (100392071).
* Melibiose => D-Galactose + D-Glucose. Melibiose + H2O <=> D-Galactose + D-Glucose (R01101, EC 3.2.1.22). Catalysed by alpha-galactosidase: GLA.
* Stachyose => D-Galactose + Raffinose. Stachyose + H2O <=> Raffinose + D-Galactose (R03634, EC 3.2.1.22). Catalysed by alpha-galactosidase: GLA.
* D-Gal alpha 1->6D-Gal alpha 1->6D-Glucose => Melibiose + D-Galactose. D-Gal alpha 1->6D-Gal alpha 1->6D-Glucose + H2O <=> D-Galactose + Melibiose (R05549, EC 3.2.1.22). Catalysed by alpha-galactosidase: GLA.
* D-Glucose 1-phosphate <=> UDP-glucose. UTP + D-Glucose 1-phosphate <=> Diphosphate + UDP-glucose (R00289, EC 2.7.7.9). Catalysed by UTP--glucose-1-phosphate uridylyltransferase: UGP2 (100401931).
* D-Glucose 1-phosphate <=> alpha-D-Glucose 6-phosphate (R00959, EC 5.4.2.2). Catalysed by phosphoglucomutase: PGM1 (100414660); phosphoglucomutase / phosphopentomutase: PGM2 (100394215).
* 3-beta-D-Galactosyl-sn-glycerol <=> Glycerol + D-Galactose. 3-beta-D-Galactosyl-sn-glycerol + H2O <=> D-Galactose + Glycerol (R01104, EC 3.2.1.22). Catalysed by alpha-galactosidase: GLA.
* Epimelibiose <=> D-Mannose + D-Galactose. Epimelibiose + H2O <=> D-Mannose + D-Galactose (R01329, EC 3.2.1.22). Catalysed by alpha-galactosidase: GLA.
* Melibiitol <=> D-Sorbitol + D-Galactose. Melibiitol + H2O <=> D-Sorbitol + D-Galactose (R02926, EC 3.2.1.22). Catalysed by alpha-galactosidase: GLA.

Name of this pathway: Galactose metabolism - Callithrix jacchus (white-tufted-ear marmoset)
KEGG pathway cjc00052
Class: Metabolism > Carbohydrate metabolism

Modules complete in this genome:
* Galactose degradation, Leloir pathway, galactose => alpha-D-glucose-1P (M00632)
* UDP-Gal biosynthesis, Gal => UDP-Gal (M00554)
